Pyrimidine biosynthesis in Calothrix PCC 7507

Genome GCF_000316575.1 (Cyanobacteriota); 9 of 10 orthologous groups present.

- PyrB, Asparta (COG0540; Hte carbamoyltransferase, catalytic subunit): CAL7507_RS18515 (WP_015130014.1, 353 aa)
- AllB, Dihydroorotase (COG0044; EC 3.5.2.3): CAL7507_RS11060 (WP_015128560.1, 419 aa), CAL7507_RS20555 (WP_015130418.1, 440 aa)
  (S)-dihydroorotate + H2O = N-carbamoyl-L-aspartate + H(+)
- PyrD, Dihydroorotate dehydrogenase (COG0167; EC 1.3.5.2): CAL7507_RS23210 (WP_015130925.1, 379 aa)
  (S)-dihydroorotate + a quinone = orotate + a quinol
- PyrE, Orotate phosphoribosyltransferase (COG0461; EC 2.4.2.10): CAL7507_RS20410 (WP_015130389.1, 480 aa), CAL7507_RS26115 (WP_015131491.1, 206 aa)
  orotidine 5'-phosphate + diphosphate = orotate + 5-phospho-alpha-D-ribose 1-diphosphate
- PyrF, Orotidine-5'-phosphate decarboxylase (COG0284; EC 4.1.1.23): CAL7507_RS20410 (WP_015130389.1, 480 aa), CAL7507_RS22715 (WP_015130829.1, 243 aa)
  orotidine 5'-phosphate + H(+) = UMP + CO2
- Adk, Adenylate kinase (COG0563; EC 2.7.4.3): CAL7507_RS01000 (WP_015126546.1, 201 aa), CAL7507_RS08640 (WP_015128081.1, 175 aa), CAL7507_RS16920 (WP_015129704.1, 183 aa), CAL7507_RS24765 (WP_015131224.1, 176 aa)
  AMP + ATP = 2 ADP
- PyrH, Uridylate kinase (COG0528; EC 2.7.4.22): CAL7507_RS10320 (WP_015128412.1, 242 aa)
  UMP + ATP = UDP + ADP
- Ndk, Nucleoside diphosphate kinase (COG0105; EC 2.7.4.6): CAL7507_RS14610 (WP_042342174.1, 149 aa)
  (1) a ribonucleoside 5'-diphosphate + ATP = a ribonucleoside 5'-triphosphate + ADP. (2) a 2'-deoxyribonucleoside 5'-diphosphate + ATP = a 2'-deoxyribonucleoside 5'-triphosphate + ADP
- PyrG, CTP synthase (UTP-ammonia lyase) (COG0504; EC 6.3.4.2): CAL7507_RS25920 (WP_015131453.1, 540 aa)
  UTP + L-glutamine + ATP + H2O = CTP + L-glutamate + ADP + phosphate + 2 H(+)
Not found in this genome: PyrC (COG0418)
